Organism: Capsicum annuum
Source: MapMan bin assignment (PLAZA 5.0)

Regulatory protein (2):
CAN.G710.63, CAN.G484.116

Regulatory protein (22):
CAN.G419.25, CAN.G181.46, CAN.G427.2, CAN.G663.1, CAN.G135.20, CAN.G1110.5, CAN.G497.84, CAN.G143.36, CAN.G1228.3, CAN.G14.3, CAN.G798.35, CAN.G337.96, CAN.G668.34, CAN.G1592.1, CAN.G93.53, CAN.G10.15, CAN.G1228.2, CAN.G497.83, CAN.G1228.1, CAN.G569.28, CAN.G588.17, CAN.G798.37

Regulatory protein (2):
CAN.G641.33, CAN.G410.37

MapMan bin: Cell wall organisation > cellulose > cellulose-hemicellulose network assembly
Identifier: 21.1.2
Parent bin: Cell wall organisation > cellulose
Child terms with annotated genes: Cell wall organisation > cellulose > cellulose-hemicellulose network assembly > regulatory protein (CTL) (2); Cell wall organisation > cellulose > cellulose-hemicellulose network assembly > regulatory protein (COB) (22); Cell wall organisation > cellulose > cellulose-hemicellulose network assembly > regulatory protein (KOBITO) (2)
